EMBL GEMs Colwellia chukchiensis CGMCC1 9127: Anaplerotic Reactions
Organism: Colwellia chukchiensis CGMCC1 9127
6 reactions and 7 genes.
The model file names no subsystems; reactions are grouped by the subsystem or pathway that their identifiers have in BiGG, VMH, KEGG or MetaCyc, so a group may be only a fragment of its pathway.

1. Isocitrate lyase (ICL), EC 4.1.3.1
   Isocitrate => Glyoxylate + Succinate  (cytosol)
   Genes: WP_085282307.1

2. Malate synthase (MALS), EC 2.3.3.9
   Acetyl-CoA + Glyoxylate + H2O => CoA + H+ + L-Malate  (cytosol)
   Genes: WP_085282299.1

3. Malic enzyme (NAD) (ME1), EC 1.1.1.39
   L-Malate + NAD+ => CO2 + NADH + Pyruvate  (cytosol)
   Genes: WP_085283525.1 or WP_085285936.1

4. Inorganic diphosphatase (PPA), EC 3.6.1.1
   H2O + Diphosphate => H+ + 2 Phosphate  (cytosol)
   Genes: WP_085284935.1 or WP_085285349.1

5. Inorganic triphosphatase (PPA2), EC 3.6.1.25
   H2O + Inorganic triphosphate => H+ + Phosphate + Diphosphate  (cytosol)
   Genes: WP_085285349.1

6. Phosphoenolpyruvate carboxykinase (PPCK), EC 4.1.1.49
   ATP + Oxaloacetate => ADP + CO2 + Phosphoenolpyruvate  (cytosol)
   Genes: WP_085284057.1